L-methionine biosynthesis via salvage pathway in Paragemmobacter aquarius

Class: Amino-acid biosynthesis. Proteins placed by automatic annotation (unreviewed entries).

Sub-pathway: S-methyl-5-thio-alpha-D-ribose 1-phosphate from S-methyl-5'-thioadenosine (phosphorylase route)
Step 1 of 1: S-methyl-5'-thioadenosine phosphorylase (EC 2.4.2.28). Genes: mtnP (HYN69_11545, A0A2S0UMP9)
  S-methyl-5'-thioadenosine + phosphate = 5-(methylsulfanyl)-alpha-D-ribose 1-phosphate + adenine [RHEA:11852]

Sub-pathway: L-methionine from S-methyl-5-thio-alpha-D-ribose 1-phosphate
Step 1 of 6: S-methyl-5-thioribose-1-phosphate isomerase (EC 5.3.1.23). Genes: mtnA (HYN69_06145, A0A2S0UK06)
  5-(methylsulfanyl)-alpha-D-ribose 1-phosphate = 5-(methylsulfanyl)-D-ribulose 1-phosphate [RHEA:19989]
  5-deoxy-alpha-D-ribose 1-phosphate = 5-deoxy-D-ribulose 1-phosphate [RHEA:61296]
